Lipoprotein biosynthesis (N-acyl transfer) in Draconibacterium sediminis

Class: Protein modification. Proteins placed by automatic annotation (unreviewed entries).

Member: apolipoprotein N-acyltransferase (EC 2.3.1.269). Genes: lnt (LH29_19845, A0A0D8J8F5)
  N-terminal S-1,2-diacyl-sn-glyceryl-L-cysteinyl-[lipoprotein] + a glycerophospholipid = N-acyl-S-1,2-diacyl-sn-glyceryl-L-cysteinyl-[lipoprotein] + a 2-acyl-sn-glycero-3-phospholipid + H(+) [RHEA:48228]
